A KEGG organism pathway
Organism: Comamonas testosteroni TK102 (Prokaryotes > Bacteria > Betaproteobacteria > Comamonas)
Projected from a reference pathway through KEGG orthologs, so not all of it need apply to this organism.
Only part of this genome's gene assignments is listed here.

[Reactions]
- 5-Aminopentanoate <=> 5-Oxopentanoate. 5-Aminopentanoate + 2-Oxoglutarate <=> 5-Oxopentanoate + L-Glutamate (R02274, EC 2.6.1.48). Catalysed by 4-aminobutyrate aminotransferase / (S)-3-amino-2-methylpropionate transaminase / 5-aminovalerate transaminase: O987_00750.
- Glutarate + 2-Oxoglutarate => (S)-2-Hydroxyglutarate + Succinate. Glutarate + 2-Oxoglutarate + Oxygen <=> (S)-2-Hydroxyglutarate + Succinate + CO2 (R12216, EC 1.14.11.64). Catalysed by glutarate dioxygenase: O987_21475.
- Glutaryl-CoA => Crotonoyl-CoA. Glutaryl-CoA + Electron-transferring flavoprotein <=> Crotonoyl-CoA + Reduced electron-transferring flavoprotein + CO2 (R02488, EC 1.3.8.6). Catalysed by glutaryl-CoA dehydrogenase: O987_21140.
- Crotonoyl-CoA => (S)-3-Hydroxybutanoyl-CoA. (S)-3-Hydroxybutanoyl-CoA <=> Crotonoyl-CoA + H2O (R03026, EC 4.2.1.17). Catalysed by enoyl-CoA hydratase: O987_07620, O987_24330; 3-hydroxyacyl-CoA dehydrogenase / enoyl-CoA hydratase / 3-hydroxybutyryl-CoA epimerase: O987_07470.
- (S)-3-Hydroxybutanoyl-CoA <=> Acetoacetyl-CoA. (S)-3-Hydroxybutanoyl-CoA + NAD+ <=> Acetoacetyl-CoA + NADH + H+ (R01975, EC 1.1.1.35). Catalysed by 3-hydroxyacyl-CoA dehydrogenase / enoyl-CoA hydratase / 3-hydroxybutyryl-CoA epimerase: O987_07470.
- Acetoacetyl-CoA => Acetyl-CoA. 2 Acetyl-CoA <=> CoA + Acetoacetyl-CoA (R00238, EC 2.3.1.9). Catalysed by acetyl-CoA C-acetyltransferase: O987_00130, O987_01095.
- L-Lysine <=> D-Lysine (R00460, EC 5.1.1.10). Catalysed by amino-acid racemase: O987_22840.
- Delta1-Piperideine-2-carboxylate => L-Pipecolate. L-Pipecolate + NADP+ <=> Delta1-Piperideine-2-carboxylate + NADPH + H+ (R02203, EC 1.5.1.1). Catalysed by 1-piperideine-2-carboxylate/1-pyrroline-2-carboxylate reductase [NAD(P)H]: O987_21445.
- 2-Oxoadipate => (R)-2-Hydroxyglutarate. 2-Oxoadipate + Oxygen <=> (R)-2-Hydroxyglutarate + CO2 (R13011, EC 1.13.11.93). Catalysed by 2-oxoadipate dioxygenase/decarboxylase: O987_03142.
- [Dihydrolipoyllysine-residue succinyltransferase] S-glutaryldihydrolipoyllysine => Glutaryl-CoA. Glutaryl-CoA + Enzyme N6-(dihydrolipoyl)lysine <=> CoA + [Dihydrolipoyllysine-residue succinyltransferase] S-glutaryldihydrolipoyllysine (R02571, EC 2.3.1.61). Catalysed by 2-oxoglutarate dehydrogenase E2 component (dihydrolipoamide succinyltransferase): O987_13085.
- Enzyme N6-(dihydrolipoyl)lysine => Enzyme N6-(lipoyl)lysine. Enzyme N6-(dihydrolipoyl)lysine + NAD+ <=> Enzyme N6-(lipoyl)lysine + NADH + H+ (R07618, EC 1.8.1.4). Catalysed by dihydrolipoyl dehydrogenase: O987_13090, O987_13700.
- Delta1-Piperideine-2-carboxylate => L-Pipecolate. L-Pipecolate + NAD+ <=> Delta1-Piperideine-2-carboxylate + NADH + H+ (R02201, EC 1.5.1.1). Catalysed by 1-piperideine-2-carboxylate/1-pyrroline-2-carboxylate reductase [NAD(P)H]: O987_21445.
- 4-Trimethylammoniobutanal => 4-Trimethylammoniobutanoate. 4-Trimethylammoniobutanal + NAD+ + H2O <=> 4-Trimethylammoniobutanoate + NADH + H+ (R03283, EC 1.2.1.3). Catalysed by aldehyde dehydrogenase (NAD+): O987_00965.

Name of this pathway: Lysine degradation - Comamonas testosteroni TK102
KEGG pathway ctes00310
Class: Metabolism > Amino acid metabolism
